# Cell cycle organisation > mitosis and meiosis > metaphase to anaphase transition > Anaphase-Promoting Complex/Cyclosome (APC/C)-dependent ubiquitination > APC/C E3 ubiquitin protein ligase complex > platform subcomplex > component APC4

Organism: Durio zibethinus
Source: MapMan bin assignment (PLAZA 5.0)

Genes assigned to this bin (2):
- Duzib160G0757
- Duzib235G0421

Identifier: 13.3.3.1.1.1.2
Parent bin: Cell cycle organisation > mitosis and meiosis > metaphase to anaphase transition > Anaphase-Promoting Complex/Cyclosome (APC/C)-dependent ubiquitination > APC/C E3 ubiquitin protein ligase complex > platform subcomplex
